Organism: Sinorhizobium mexicanum. Proteins placed by automatic annotation (unreviewed entries).

Member: L-rhamnose mutarotase (EC 5.1.3.32). Genes: rhaM (FKV68_03520, A0A859QIG0)
  alpha-L-rhamnose = beta-L-rhamnose [RHEA:25584]

Pathway: L-rhamnose metabolism (carbohydrate metabolism) in Sinorhizobium mexicanum.
